Organism: Prunus persica
Source: PpersicaCyc enzyme list, placed on PMN pathways by enzyme name (computationally predicted pathway/genome database)

Reaction steps:
1. ammonium + L-glutamate + ATP => H+ + L-glutamine + ADP + phosphate (EC 6.3.1.2)
   enzyme: glutamine synthetase, encoded by Prupe.5G236300, Prupe.1G148700, Prupe.7G124800, Prupe.3G166500, Prupe.1G346600
2. 2 ATP + L-glutamine + hydrogen carbonate + H2O => L-glutamate + carbamoyl phosphate + 2 ADP + phosphate + 2 H+ (EC 6.3.5.5)
   enzyme: carbamoyl phosphate synthetase, encoded by Prupe.6G016000, Prupe.6G093800, Prupe.6G163300
3. L-ornithine + carbamoyl phosphate <=> H+ + L-citrulline + phosphate (EC 2.1.3.3)
   enzyme: ornithine carbamoyltransferase, encoded by Prupe.1G376500
   follows step 8
4. L-citrulline [in] => L-citrulline [out]
   enzyme: arginine/citrulline exchanger, encoded by Prupe.3G069600, Prupe.3G069700
5. L-citrulline [in] => L-citrulline [out]
   no enzyme is linked to this step in the database
6. H+ + L-citrulline + phosphate => L-ornithine + carbamoyl phosphate (EC 2.1.3.3)
   no enzyme is linked to this step in the database
7. L-ornithine [in] => L-ornithine [out]
   no enzyme is linked to this step in the database
8. L-ornithine [in] => L-ornithine [out]
   enzyme: ornithine/ornithine exchanger, encoded by Prupe.3G069600, Prupe.3G069700
9. carbamoyl phosphate + ADP + H2O + H+ <=> ammonium + hydrogen carbonate + ATP (EC 2.7.2.2)
   enzyme: carbamate kinase, encoded by Prupe.6G016000, Prupe.6G093800, Prupe.6G163300
   follows step 6

Genes (11): Prupe.5G236300, Prupe.1G148700, Prupe.7G124800, Prupe.3G166500, Prupe.1G346600, Prupe.6G016000, Prupe.6G093800, Prupe.6G163300, Prupe.1G376500, Prupe.3G069600, Prupe.3G069700

The pathway described above is: ornithine-citrulline shuttle

Identifier: PWY-7060
Pathway class: Photosynthesis
Linked pathways: CO2 -> Calvin-Benson-Bassham cycle

Summary (from the reference record of this pathway):
In plants photorespiratory glycine oxidation in leaf mitochondria yields ammonia in large amounts. The excessive amount of cytotoxic ammonia inside mitochondria is refixed into glutamate in the chloroplasts [PMID 19555410] since the critical enzyme glutamate synthase (GOGAT) is exclusively located in the chloroplasts. However our knowledge about how ammonia is shuffled from mitochondria into chloroplasts is incomplete. The original thoughts are that ammonia itself is either actively or passively transported into chloroplasts and it is in the chloroplasts where ammonia is refixed. Two other proposals emerged since the discovery of a mitochondrial localized glutamine synthase which suggested that ammonia is refixed into glutamine within mitochondria [PMID 15273293] and transported, in the form of either glutamine [PMID 16143558] or citrulline [PMID 15273293, 8278506] into chloroplasts thereafter. In the form of citrulline, the ornithine-citrulline shuttle not only transfers ammonia from mitochondria to chloroplasts, it also simultaneously transfers one molecule of CO2 that is released from photorespiration back into chloroplasts for refixation. However, this proposed dual-functional shuttle comes with an energy cost. Comparing to the conventional proposal of direct ammonia transfer, it would consume two additional molecules of ATP. On the other hand, the glutamine-glutamate shuttle although only transfers ammonia would not cost any additional energy [PMID 16143558]. Up to date, there is not enough evidence to distinguish which one(s) of the three scenarios operate in vivo.
